Organism: Trifolium pratense

Inferred computationally, by protein orthology, from the curated rice pathway; names of forms and residue numbers follow that pathway's proteins.

Steps (the source gives no order):

1. O2+L-aspartate->H2O2+iminoaspartate
Reaction: L-Asp [cytosol] + O2 [cytosol] => iminoaspartate [cytoplasm] + H2O2 [cytosol]
Catalyst: LOC123906573 [cytosol], oxidoreductase activity, acting on the CH-NH2 group of donors, oxygen as acceptor (EC 1.4.3)
Where:
  L-Asp = L-aspartate(1-)
  iminoaspartate = iminoaspartic acid

2. NAD(+) synthetase (glutamine-hydrolysing)
Reaction: ATP + H2O + L-Gln + NAAD => AMP + L-Glu + NAD+ + PPi
Compartment: cytosol
Catalyst: Homologues of glutamine-dependent NAD (LOC_OS07G07260.1), NAD+ synthase (glutamine-hydrolyzing) activity (EC 6.3.5.1)
Where:
  L-Gln = L-glutamine zwitterion
  NAAD = deamido-NAD(2-)
  L-Glu = L-glutamate(1-)
  Homologues of glutamine-dependent NAD (LOC_OS07G07260.1) = any of Tp57577_TGAC_v2_gene3395, Tp57577_TGAC_v2_gene3413, LOC123889322

Members (4): LOC123889322, LOC123906573, Tp57577_TGAC_v2_gene3395, Tp57577_TGAC_v2_gene3413

Pathway: NAD biosynthesis I (from aspartate)
Plant Reactome R-TPR-1119384

Part of: Cofactor biosyntheses